Glycolate biosynthesis in Aeromonas dhakensis

Class: Organic acid metabolism. Proteins placed by automatic annotation (unreviewed entries).

Sub-pathway: glycolate from 2-phosphoglycolate
Step 1 of 1: phosphoglycolate phosphatase (EC 3.1.3.18). Genes: HMPREF1171_00280 (K1JSV3)
  2-phosphoglycolate + H2O = glycolate + phosphate [RHEA:14369]
